Gluconeogenesis in Chryseobacterium artocarpi

Class: Carbohydrate biosynthesis. Proteins placed by automatic annotation (unreviewed entries).

Member: glucose-6-phosphate isomerase (EC 5.3.1.9). Genes: pgi (BBI01_18970, A0A1B8ZAC4)
  alpha-D-glucose 6-phosphate = beta-D-fructose 6-phosphate [RHEA:11816]
Member: triose-phosphate isomerase (EC 5.3.1.1). Genes: tpiA (BBI01_04800, A0A1B8ZWP2)
  D-glyceraldehyde 3-phosphate = dihydroxyacetone phosphate [RHEA:18585]
Member: phosphoenolpyruvate carboxykinase (ATP) (EC 4.1.1.49). Genes: pckA (BBI01_16190, A0A1B8ZDI2)
  oxaloacetate + ATP = phosphoenolpyruvate + ADP + CO2 [RHEA:18617]
